Organism: Lupinus albus
Source: MapMan bin assignment (PLAZA 5.0)

Regulatory (1):
Lalb_Chr01g0023361

Regulatory (1):
Lalb_Chr13g0302681

MapMan bin: Protein translocation > plasmodesmata intercellular trafficking
Identifier: 23.6
Parent bin: Protein translocation
Child terms with annotated genes: Protein translocation > plasmodesmata intercellular trafficking > regulatory protein (SIEL) (1); Protein translocation > plasmodesmata intercellular trafficking > regulatory protein (MPB2C) (1)
